Pyridoxine 5'-phosphate biosynthesis in Flavobacterium supellecticarium

Class: Cofactor biosynthesis. Proteins placed by automatic annotation (unreviewed entries).

Sub-pathway: pyridoxine 5'-phosphate from D-erythrose 4-phosphate
Step 3 of 5: phosphoserine transaminase (EC 2.6.1.52). Genes: serC (E6C50_06955, A0A4S3ZZP7)
  O-phospho-L-serine + 2-oxoglutarate = 3-phosphooxypyruvate + L-glutamate [RHEA:14329]
  4-(phosphooxy)-L-threonine + 2-oxoglutarate = (R)-3-hydroxy-2-oxo-4-phosphooxybutanoate + L-glutamate [RHEA:16573]
Step 5 of 5: pyridoxine 5'-phosphate synthase (EC 2.6.99.2). Genes: pdxJ (E6C50_17370, A0A4V3W7G4)
  3-amino-2-oxopropyl phosphate + 1-deoxy-D-xylulose 5-phosphate = pyridoxine 5'-phosphate + phosphate + 2 H2O + H(+) [RHEA:15265]
